One subsystem of EMBL GEMs Tolypothrix bouteillei VB521301, a genome-scale metabolic model of Tolypothrix bouteillei VB521301: 3 reactions and 4 genes.
The model file names no subsystems; reactions are grouped by the subsystem or pathway that their identifiers have in BiGG, VMH, KEGG or MetaCyc, so a group may be only a fragment of its pathway.

- NAD+ + R Acetoin -> H+ + NADH + Diacetyl in the cytosol. Acetoin dehydrogenase (EC 1.1.1.303), encoded by WP_038078517.1.
- NADP+ + R Acetoin -> H+ + NADPH + Diacetyl in the cytosol. Acetoin dehydrogenase, encoded by WP_038078517.1.
- CO2 + H2O <-> H+ + Bicarbonate in the cytosol. HCO3 equilibration reaction (EC 4.2.1.1), encoded by WP_038072382.1 or WP_038078151.1 or WP_038080104.1 (can also be spontaneous).

Subsystem: Butanoate metabolism